# Amino acid metabolism > degradation > branched-chain amino acid > acyl-CoA dehydrogenase oxidation > ETF electron transfer flavoprotein heterodimer > subunit alpha

Organism: Brassica rapa
Source: MapMan bin assignment (PLAZA 5.0)

Genes assigned to this bin (1):
- BraA08t32341Z

Identifier: 4.2.7.8.1.1
Parent bin: Amino acid metabolism > degradation > branched-chain amino acid > acyl-CoA dehydrogenase oxidation > ETF electron transfer flavoprotein heterodimer
